Multi-process regulation > calcium-dependent signalling > calcium sensor (CaM)
Calamus simplicifolius, MapMan bin assignment (PLAZA 5.0)

Identifier: 27.7.1
Parent bin: Multi-process regulation > calcium-dependent signalling

Genes assigned to this bin (5):
CALSI_Maker00048860, CALSI_Maker00026050, CALSI_Maker00046979, CALSI_Maker00012545, CALSI_Maker00000332
